Phosphatidylethanolamine biosynthesis in Cellvibrio mixtus

Class: Phospholipid metabolism. Proteins placed by automatic annotation (unreviewed entries).

Sub-pathway: phosphatidylethanolamine from CDP-diacylglycerol
Step 2 of 2: phosphatidylserine decarboxylase (EC 4.1.1.65). Genes: psd (CBP51_06995, A0A266QBK7)
  a 1,2-diacyl-sn-glycero-3-phospho-L-serine + H(+) = a 1,2-diacyl-sn-glycero-3-phosphoethanolamine + CO2 [RHEA:20828]
